Hydrogen sulfide biosynthesis in Micromonospora lupini str. Lupac 08

Class: Sulfur metabolism. Proteins placed by automatic annotation (unreviewed entries).

Sub-pathway: sulfite from sulfate
Step 1 of 3: sulfate adenylyltransferase (EC 2.7.7.4). Genes: cysN (MILUP08_40840, I0KWI2)
  sulfate + ATP + H(+) = adenosine 5'-phosphosulfate + diphosphate [RHEA:18133]
